Lysine biosynthesis - Rhizorhabdus dicambivorans
KEGG pathway rdi00300
Organism: Rhizorhabdus dicambivorans (Prokaryotes > Bacteria > Alphaproteobacteria > Rhizorhabdus)
Derived from the reference map by orthology, which does not show that the pathway is active here.
Class: Metabolism > Amino acid metabolism

[Lysine biosynthesis, succinyl-DAP pathway, aspartate => lysine (module M00016, complete in this genome)]
Step 1: L-Aspartate => 4-Phospho-L-aspartate. ATP + L-Aspartate <=> ADP + 4-Phospho-L-aspartate (R00480, EC 2.7.2.4). Catalysed by aspartate kinase: CMV14_17695.
Step 2: 4-Phospho-L-aspartate => L-Aspartate 4-semialdehyde. L-Aspartate 4-semialdehyde + Orthophosphate + NADP+ <=> 4-Phospho-L-aspartate + NADPH + H+ (R02291, EC 1.2.1.11). Catalysed by aspartate-semialdehyde dehydrogenase: CMV14_02420.
Step 3: L-Aspartate 4-semialdehyde => (2S,4S)-4-Hydroxy-2,3,4,5-tetrahydrodipicolinate. L-Aspartate 4-semialdehyde + Pyruvate <=> (2S,4S)-4-Hydroxy-2,3,4,5-tetrahydrodipicolinate + H2O (R10147, EC 4.3.3.7). Catalysed by 4-hydroxy-tetrahydrodipicolinate synthase: CMV14_12430.
Step 4: (2S,4S)-4-Hydroxy-2,3,4,5-tetrahydrodipicolinate => 2,3,4,5-Tetrahydrodipicolinate. 2,3,4,5-Tetrahydrodipicolinate + NAD+ + H2O <=> (2S,4S)-4-Hydroxy-2,3,4,5-tetrahydrodipicolinate + NADH + H+ (R04198, EC 1.17.1.8). Catalysed by 4-hydroxy-tetrahydrodipicolinate reductase: CMV14_11790. Alternatively: 2,3,4,5-Tetrahydrodipicolinate + NADP+ + H2O <=> (2S,4S)-4-Hydroxy-2,3,4,5-tetrahydrodipicolinate + NADPH + H+ (R04199, EC 1.17.1.8). Catalysed by 4-hydroxy-tetrahydrodipicolinate reductase: CMV14_11790.
Step 5: 2,3,4,5-Tetrahydrodipicolinate => N-Succinyl-2-L-amino-6-oxoheptanedioate. Succinyl-CoA + 2,3,4,5-Tetrahydrodipicolinate + H2O <=> CoA + N-Succinyl-2-L-amino-6-oxoheptanedioate (R04365, EC 2.3.1.117). Catalysed by 2,3,4,5-tetrahydropyridine-2,6-dicarboxylate N-succinyltransferase: dapD (CMV14_02225).
Step 6: N-Succinyl-2-L-amino-6-oxoheptanedioate <=> N-Succinyl-LL-2,6-diaminoheptanedioate. N-Succinyl-LL-2,6-diaminoheptanedioate + 2-Oxoglutarate <=> N-Succinyl-2-L-amino-6-oxoheptanedioate + L-Glutamate (R04475, EC 2.6.1.17). Catalysed by acetylornithine/N-succinyldiaminopimelate aminotransferase: CMV14_07705; N-succinyldiaminopimelate aminotransferase: CMV14_15600.
Step 7: N-Succinyl-LL-2,6-diaminoheptanedioate => LL-2,6-Diaminoheptanedioate. N-Succinyl-LL-2,6-diaminoheptanedioate + H2O <=> Succinate + LL-2,6-Diaminoheptanedioate (R02734, EC 3.5.1.18). Catalysed by succinyl-diaminopimelate desuccinylase: CMV14_06155.
Step 8: LL-2,6-Diaminoheptanedioate <=> meso-2,6-Diaminoheptanedioate (R02735, EC 5.1.1.7). Catalysed by diaminopimelate epimerase: CMV14_02300.
Step 9: meso-2,6-Diaminoheptanedioate => L-Lysine. meso-2,6-Diaminoheptanedioate <=> L-Lysine + CO2 (R00451, EC 4.1.1.20). Catalysed by diaminopimelate decarboxylase: lysA (CMV14_01890), CMV14_06355, CMV14_20360.

[Further reactions]
  meso-2,6-Diaminoheptanedioate => UDP-N-acetylmuramoyl-L-alanyl-gamma-D-glutamyl-meso-2,6-diaminopimelate. ATP + UDP-N-acetylmuramoyl-L-alanyl-D-glutamate + meso-2,6-Diaminoheptanedioate <=> ADP + Orthophosphate + UDP-N-acetylmuramoyl-L-alanyl-gamma-D-glutamyl-meso-2,6-diaminopimelate (R02788, EC 6.3.2.13). Catalysed by UDP-N-acetylmuramoyl-L-alanyl-D-glutamate--2,6-diaminopimelate ligase: CMV14_21170.
  UDP-N-acetylmuramoyl-L-alanyl-gamma-D-glutamyl-meso-2,6-diaminopimelate => UDP-N-acetylmuramoyl-L-alanyl-D-glutamyl-6-carboxy-L-lysyl-D-alanyl-D-alanine. ATP + UDP-N-acetylmuramoyl-L-alanyl-gamma-D-glutamyl-meso-2,6-diaminopimelate + D-Alanyl-D-alanine <=> ADP + Orthophosphate + UDP-N-acetylmuramoyl-L-alanyl-D-glutamyl-6-carboxy-L-lysyl-D-alanyl-D-alanine (R04617, EC 6.3.2.10). Catalysed by UDP-N-acetylmuramoyl-tripeptide--D-alanyl-D-alanine ligase: CMV14_21175.
  L-Homoserine <=> L-Aspartate 4-semialdehyde. L-Homoserine + NAD+ <=> L-Aspartate 4-semialdehyde + NADH + H+ (R01773, EC 1.1.1.3). Catalysed by homoserine dehydrogenase: CMV14_15525.
  L-Homoserine <=> L-Aspartate 4-semialdehyde. L-Homoserine + NADP+ <=> L-Aspartate 4-semialdehyde + NADPH + H+ (R01775, EC 1.1.1.3). Catalysed by homoserine dehydrogenase: CMV14_15525.

[Modules complete in this genome]
  Lysine biosynthesis, succinyl-DAP pathway, aspartate => lysine (M00016)
